Organism: Quercus lobata
Source: MapMan bin assignment (PLAZA 5.0)

Genes assigned to this bin (1):
- PTAC12 (plastid transcriptionally active 12)

MapMan bin: RNA biosynthesis > organelle machinery > RNA polymerase activities > plastid-encoded RNA polymerase (PEP) complex > essential co-factor components > component PAP5/TAC12
Identifier: 15.6.1.2.2.5
Parent bin: RNA biosynthesis > organelle machinery > RNA polymerase activities > plastid-encoded RNA polymerase (PEP) complex > essential co-factor components
